One subsystem of Gut microbiome atlas model msp_1253, a genome-scale metabolic model of unclassified Clostridiales 2 (metagenomic species pangenome msp_1253): 3 reactions.
The model file names no subsystems; reactions are grouped by the subsystem or pathway that their identifiers have in BiGG, VMH, KEGG or MetaCyc, so a group may be only a fragment of its pathway.

- H2O + trans-2-Enoyl-OPC8-CoA -> 3-Hydroxy-OPC8-CoA in the cytosol. rxn07679 (EC 4.2.1.17, 4.2.1.74), no gene assigned.
- H2O + trans-2-Enoyl-OPC6-CoA -> 3-Hydroxy-OPC6-CoA in the cytosol. rxn07683 (EC 4.2.1.17, 4.2.1.74), no gene assigned.
- H2O + trans-2-Enoyl-OPC4-CoA -> 3-Hydroxy-OPC4-CoA in the cytosol. rxn07687 (EC 4.2.1.17, 4.2.1.74), no gene assigned.

Subsystem: alpha-Linolenic acid metabolism